EMBL GEMs Saccharothrix espanaensis DSM 44229 type strain DSM 44229: 4 hydroxyphenylacetate catabolism
Organism: Saccharothrix espanaensis DSM 44229 type strain DSM 44229
7 reactions and 5 genes.
The model file names no subsystems; reactions are grouped by the subsystem or pathway that their identifiers have in BiGG, VMH, KEGG or MetaCyc, so a group may be only a fragment of its pathway.

1. 4 hydroxyphenylacetate 3 monooxygenase FADH2 (4HOXPACMOF), EC 1.14.14.9
   Flavin adenine dinucleotide reduced + O2 + 4-Hydroxyphenylacetate -> Flavin adenine dinucleotide oxidized + H2O + 3-4-Dihydroxyphenylacetate  (cytosol)
   Genes: WP_015101308.1

2. 3 4 dihydroxyphenylacetate 2 3 dioxygenase (DHPDO), EC 1.13.11.15
   O2 + 3-4-Dihydroxyphenylacetate -> H+ + 2-Hydroxy-5-carboxymethylmuconate-Semialdehyde  (cytosol)
   Genes: WP_041312966.1

3. 4 carboxy 2 hydroxymuconate 6 semialdehyde dehydrogenase (CMCMSAD), EC 1.2.1.60
   H2O + Nicotinamide adenine dinucleotide + 2-Hydroxy-5-carboxymethylmuconate-Semialdehyde -> 2 H+ + Nicotinamide adenine dinucleotide - reduced + 5-Carboxymethyl-2-hydroxymuconate  (cytosol)
   Genes: WP_015100830.1

4. 4 hydroxyphenylacetate 3 monooxygenase nadh (HPA3MO), EC 1.14.14.9
   H+ + Nicotinamide adenine dinucleotide - reduced + O2 + 4-Hydroxyphenylacetate -> H2O + Nicotinamide adenine dinucleotide + 3-4-Dihydroxyphenylacetate  (cytosol)
   Genes: WP_015101308.1 or (WP_015101308.1 and WP_041313262.1)

5. 5 carboxy 2 oxohept 3 enedioate decarboxylation (OPTCCL)
   H+ + 5-Carboxy-2-oxohept-3-enedioate -> CO2 + 2-Hydroxyhepta-2-4-dienedioate  (cytosol)
   Genes: WP_015100833.1

6. 2hh24dd hydratase (2HH24DDH)
   H2O + 2-Hydroxyhepta-2-4-dienedioate -> 4-Hydroxy-2-ketopimelate  (cytosol)

7. 4h2kpi Lyase (4H2KPILY), EC 4.1.2.52
   4-Hydroxy-2-ketopimelate -> Pyruvate + Succinic semialdehyde  (cytosol)

Genes: WP_015101308.1, WP_015100830.1, WP_041312966.1, WP_041313262.1, WP_015100833.1